MapMan bin: Chromatin organisation > DNA methylation > RNA-directed DNA methylation (RdDM) pathway > siRNA-integrating factor (AGO)
Species: Oryza sativa ssp. indica
Database: MapMan bin assignment (PLAZA 5.0)
Identifier: 12.5.1.13
Parent bin: Chromatin organisation > DNA methylation > RNA-directed DNA methylation (RdDM) pathway

Genes assigned to this bin (4):
OsR498G0100650800.01, OsR498G0100651200.01, OsR498G0407558600.01, OsR498G0713955100.01
